Organism: Bradyrhizobium retamae. Proteins placed by automatic annotation (unreviewed entries).

Sub-pathway: D-glyceraldehyde 3-phosphate and glycerone phosphate from D-glucose
Step 2 of 4: glucose-6-phosphate isomerase (EC 5.3.1.9). Genes: tal (CQ13_15895, A0A0R3NCG2)
  alpha-D-glucose 6-phosphate = beta-D-fructose 6-phosphate [RHEA:11816]
Step 4 of 4: fructose-bisphosphate aldolase (EC 4.1.2.13). Genes: CQ13_20000 (A0A0R3N949), CQ13_21135 (A0A0R3NF16), CQ13_20005 (A0A0R3NF74)
  beta-D-fructose 1,6-bisphosphate = D-glyceraldehyde 3-phosphate + dihydroxyacetone phosphate [RHEA:14729]

Sub-pathway: D-glyceraldehyde 3-phosphate from glycerone phosphate
Step 1 of 1: triose-phosphate isomerase (EC 5.3.1.1). Genes: tpiA (CQ13_21495, A0A0R3NDS7)
  D-glyceraldehyde 3-phosphate = dihydroxyacetone phosphate [RHEA:18585]

Sub-pathway: pyruvate from D-glyceraldehyde 3-phosphate
Step 2 of 5: phosphoglycerate kinase (EC 2.7.2.3). Genes: pgk (CQ13_20010, A0A0R3N8U4)
  (2R)-3-phosphoglycerate + ATP = (2R)-3-phospho-glyceroyl phosphate + ADP [RHEA:14801]
Step 3 of 5: phosphoglycerate mutase (2,3-diphosphoglycerate-dependent) (EC 5.4.2.11); phosphoglycerate mutase (2,3-diphosphoglycerate-independent) (EC 5.4.2.12). Genes: gpmA (CQ13_05930, A0A0R3MTU2)
  (2R)-2-phosphoglycerate = (2R)-3-phosphoglycerate [RHEA:15901]
Step 4 of 5: phosphopyruvate hydratase (EC 4.2.1.11). Genes: eno (CQ13_21590, A0A0R3N7W3)
  (2R)-2-phosphoglycerate = phosphoenolpyruvate + H2O [RHEA:10164]
Step 5 of 5: pyruvate kinase (EC 2.7.1.40). Genes: CQ13_10840 (A0A0R3MD91)
  pyruvate + ATP = phosphoenolpyruvate + ADP + H(+) [RHEA:18157]

Not placed at a step:
Other members. Genes: CQ13_11995 (A0A0R3MC17)

Pathway: glycolysis (carbohydrate degradation) in Bradyrhizobium retamae.
